Propanoate degradation in Raineyella antarctica

Class: Organic acid metabolism. Proteins placed by automatic annotation (unreviewed entries).

Member: aconitate hydratase (EC 4.2.1.3). Genes: GA0111570_104228 (A0A1G6GPX1)
  citrate = D-threo-isocitrate [RHEA:10336]
Member: 3-isopropylmalate dehydratase (EC 4.2.1.33). Genes: leuC (GA0111570_104303, A0A1G6GR22)
  (2R,3S)-3-isopropylmalate = (2S)-2-isopropylmalate [RHEA:32287]
